Pathway: Bacterial chemotaxis - Shewanella zhangzhouensis
KEGG pathway szh02030
Organism: Shewanella zhangzhouensis (Prokaryotes > Bacteria > other Gammaproteobacteria > Shewanella)
The steps and any description are KEGG's general ones. This genome's genes are matched to them by orthology.
Class: Cellular Processes > Cell motility

## Interactions and regulation (reference wiring, genes placed by orthology)
- Key: -> activation, -| inhibition, => induced expression, =| repressed expression, --- binding, -+- dissociation, ..> indirect effect, -/- lost interaction, ... state change.
- K0H63_10575 [cheA]/K0H63_12700 [cheA]/K0H63_19080 [cheA] -> cheY group (cheY, K0H63_10585 [cheY], K0H63_17260 [cheY], K0H63_19075 [cheY]); K0H63_10550 [cheB]/K0H63_12695 [cheB]/K0H63_19100 [cheB]; K0H63_11390 [cheV]/K0H63_12275 [cheV]/K0H63_12915 [cheV] (phosphorylation)
- K0H63_10550 [cheB]/K0H63_12695 [cheB]/K0H63_19100 [cheB] -> K0H63_00095 [mcp] group (K0H63_00095 [mcp], K0H63_03500 [mcp], K0H63_03600 [mcp], K0H63_03655 [mcp], K0H63_04225 [mcp], K0H63_05115 [mcp], K0H63_08915 [mcp], K0H63_10570 [mcp], K0H63_10590 [mcp], K0H63_11000 [mcp], K0H63_11970 [mcp], K0H63_12955 [mcp], K0H63_13035 [mcp], K0H63_13895 [mcp], K0H63_14505 [mcp], K0H63_14650 [mcp], K0H63_15550 [mcp], K0H63_15850 [mcp], K0H63_19090 [mcp], K0H63_19165 [mcp], K0H63_19220 [mcp], K0H63_19630 [mcp]); K0H63_02830 [aer]/K0H63_05395 [aer]/K0H63_10525 [aer] (demethylation, inhibition)
- K0H63_02830 [aer]/K0H63_05395 [aer]/K0H63_10525 [aer] -> the complex of K0H63_10565 [cheW] group (K0H63_10565 [cheW], K0H63_12675 [cheW], K0H63_12680 [cheW], K0H63_19085 [cheW]) + K0H63_10575 [cheA]/K0H63_12700 [cheA]/K0H63_19080 [cheA]
- K0H63_00095 [mcp] group -> the complex of K0H63_10565 [cheW] group + K0H63_10575 [cheA]/K0H63_12700 [cheA]/K0H63_19080 [cheA]
- cheY group ..> the complex of fliN + fliM + fliG
- the complex of fliN + fliM + fliG ..> the complex of pomA + K0H63_13540 [motB]
- K0H63_10555 [cheD]/K0H63_17225 [cheD] -> K0H63_00095 [mcp] group; K0H63_02830 [aer]/K0H63_05395 [aer]/K0H63_10525 [aer]
- K0H63_10560 [cheR]/K0H63_12910 [cheR]/K0H63_19095 [cheR] -> K0H63_00095 [mcp] group; K0H63_02830 [aer]/K0H63_05395 [aer]/K0H63_10525 [aer] (methylation, inhibition)
- K0H63_12705 [cheZ] -| cheY group (dephosphorylation)
- K0H63_16760 [cheX] -| cheY group (dephosphorylation)
- fliN -| cheY group (dephosphorylation)

## Genes
- K0H63_00095: methyl-accepting chemotaxis protein [K03406]
- K0H63_03500: HAMP domain-containing protein [K03406]
- K0H63_03600: methyl-accepting chemotaxis protein [K03406]
- K0H63_03655: PAS domain-containing methyl-accepting chemotaxis protein [K03406]
- K0H63_04225: methyl-accepting chemotaxis protein [K03406]
- K0H63_05115: methyl-accepting chemotaxis protein [K03406]
- K0H63_08915: methyl-accepting chemotaxis protein [K03406]
- K0H63_10570: methyl-accepting chemotaxis protein [K03406]
- K0H63_10590: hypothetical protein [K03406]
- K0H63_11000: methyl-accepting chemotaxis protein [K03406]
- K0H63_11970: methyl-accepting chemotaxis protein [K03406]
- K0H63_12955: methyl-accepting chemotaxis protein [K03406]
- K0H63_13035: methyl-accepting chemotaxis protein [K03406]
- K0H63_13895: methyl-accepting chemotaxis protein [K03406]
- K0H63_14505: hypothetical protein [K03406]
- K0H63_14650: methyl-accepting chemotaxis protein [K03406]
- K0H63_15550: methyl-accepting chemotaxis protein [K03406]
- K0H63_15850: cache domain-containing protein [K03406]
- K0H63_19090: PAS domain-containing protein [K03406]
- K0H63_19165: HAMP domain-containing protein [K03406]
- K0H63_19220: methyl-accepting chemotaxis protein [K03406]
- K0H63_19630: hypothetical protein [K03406]
- K0H63_02830: methyl-accepting chemotaxis protein [K03776]
- K0H63_05395: PAS domain-containing protein [K03776]
- K0H63_10525: methyl-accepting chemotaxis protein [K03776]
- K0H63_10575: chemotaxis protein CheA [K03407; EC 2.7.13.3]
- K0H63_12700: chemotaxis protein CheA [K03407; EC 2.7.13.3]
- K0H63_19080: chemotaxis protein CheA [K03407; EC 2.7.13.3]
- K0H63_10565: chemotaxis protein CheW [K03408]
- K0H63_12675: chemotaxis protein CheW [K03408]
- K0H63_12680: chemotaxis protein CheW [K03408]
- K0H63_19085: chemotaxis protein CheW [K03408]
- K0H63_10585: response regulator [K03413]
- cheY (K0H63_12710): chemotaxis response regulator CheY [K03413]
- K0H63_17260: response regulator [K03413]
- K0H63_19075: response regulator [K03413]
- K0H63_12705: protein phosphatase CheZ [K03414]
- K0H63_16760: chemotaxis protein CheX [K03409]
- K0H63_10550: chemotaxis response regulator protein-glutamate methylesterase [K03412; EC 3.1.1.61, 3.5.1.44]
- K0H63_12695: chemotaxis response regulator protein-glutamate methylesterase [K03412; EC 3.1.1.61, 3.5.1.44]
- K0H63_19100: chemotaxis response regulator protein-glutamate methylesterase [K03412; EC 3.1.1.61, 3.5.1.44]
- K0H63_11390: chemotaxis protein CheV [K03415]
- K0H63_12275: chemotaxis protein [K03415]
- K0H63_12915: chemotaxis protein CheV [K03415]
- K0H63_10555: chemotaxis protein CheD [K03411; EC 3.5.1.44]
- K0H63_17225: chemoreceptor glutamine deamidase CheD [K03411; EC 3.5.1.44]
- K0H63_10560: protein-glutamate O-methyltransferase CheR [K00575; EC 2.1.1.80]
- K0H63_12910: protein-glutamate O-methyltransferase CheR [K00575; EC 2.1.1.80]
- K0H63_19095: protein-glutamate O-methyltransferase CheR [K00575; EC 2.1.1.80]
- fliG (K0H63_12795): flagellar motor switch protein FliG [K02410]
- fliM (K0H63_12765): flagellar motor switch protein FliM [K02416]
- fliN (K0H63_12760): flagellar motor switch protein FliN [K02417]
- pomA (K0H63_13545): flagellar motor protein PomA [K02556]
- K0H63_13540: flagellar motor protein MotB [K02557]
